A KEGG organism pathway
Organism: Rhodoluna lacicola (Prokaryotes > Bacteria > Actinomycetota > Rhodoluna)
Genes are placed on KEGG's reference pathway by orthology. The organism may not use every step.

Reaction sequence 1 (genes listed for only part of it):
(1) Chorismate <=> Isochorismate (R01717, EC 5.4.4.2). Catalysed by menaquinone-specific isochorismate synthase: Rhola_00002120.
(2) Isochorismate => 2-Succinyl-5-enolpyruvyl-6-hydroxy-3-cyclohexene-1-carboxylate. Isochorismate + 2-Oxoglutarate <=> 2-Succinyl-5-enolpyruvyl-6-hydroxy-3-cyclohexene-1-carboxylate + CO2 (R08165, EC 2.2.1.9). Catalysed by 2-succinyl-5-enolpyruvyl-6-hydroxy-3-cyclohexene-1-carboxylate synthase: Rhola_00002110.
(3) 2-Succinyl-5-enolpyruvyl-6-hydroxy-3-cyclohexene-1-carboxylate => (1R,6R)-6-Hydroxy-2-succinylcyclohexa-2,4-diene-1-carboxylate. Reaction R08166. No gene is listed for this step.
(4) (1R,6R)-6-Hydroxy-2-succinylcyclohexa-2,4-diene-1-carboxylate => 2-Succinylbenzoate. 2-Succinylbenzoate + H2O <=> (1R,6R)-6-Hydroxy-2-succinylcyclohexa-2,4-diene-1-carboxylate (R04031, EC 4.2.1.113). Catalysed by o-succinylbenzoate synthase: Rhola_00002050, Rhola_00006460.
(5) 2-Succinylbenzoate => 2-Succinylbenzoyl-CoA. ATP + 2-Succinylbenzoate + CoA <=> AMP + Diphosphate + 2-Succinylbenzoyl-CoA (R04030, EC 6.2.1.26). Catalysed by o-succinylbenzoate---CoA ligase: Rhola_00002070.
(6) 2-Succinylbenzoyl-CoA <=> 1,4-Dihydroxy-2-naphthoyl-CoA. 2-Succinylbenzoyl-CoA <=> 1,4-Dihydroxy-2-naphthoyl-CoA + H2O (R07263, EC 4.1.3.36). Catalysed by naphthoate synthase: Rhola_00002060.
(7) 1,4-Dihydroxy-2-naphthoyl-CoA => 1,4-Dihydroxy-2-naphthoate. Reaction R07262. No gene is listed for this step.
(8) 1,4-Dihydroxy-2-naphthoate + all-trans-Polyprenyl diphosphate => Demethylmenaquinol. all-trans-Polyprenyl diphosphate + 1,4-Dihydroxy-2-naphthoate <=> Demethylmenaquinol + Diphosphate + CO2 (R10757, EC 2.5.1.74). Catalysed by 1,4-dihydroxy-2-naphthoate polyprenyltransferase: Rhola_00002080.
(9) Demethylmenaquinol => Menaquinol. Demethylmenaquinol + S-Adenosyl-L-methionine <=> Menaquinol + S-Adenosyl-L-homocysteine (R09736, EC 2.1.1.163). Catalysed by demethylmenaquinone methyltransferase / 2-methoxy-6-polyprenyl-1,4-benzoquinol methylase: Rhola_00002140.

Further reactions:
- 2-Methoxy-6-all-trans-polyprenyl-1,4-benzoquinol => 5-Methoxy-2-methyl-3-(all-trans-polyprenyl)benzene-1,4-diol. S-Adenosyl-L-methionine + 2-Methoxy-6-all-trans-polyprenyl-1,4-benzoquinol <=> S-Adenosyl-L-homocysteine + 5-Methoxy-2-methyl-3-(all-trans-polyprenyl)benzene-1,4-diol (R09737, EC 2.1.1.201). Catalysed by demethylmenaquinone methyltransferase / 2-methoxy-6-polyprenyl-1,4-benzoquinol methylase: Rhola_00002140.
- 2-Polyprenyl-6-methoxy-1,4-benzoquinone + S-Adenosyl-L-methionine <=> 2-Polyprenyl-3-methyl-6-methoxy-1,4-benzoquinone + S-Adenosyl-L-homocysteine (R08774). Catalysed by demethylmenaquinone methyltransferase / 2-methoxy-6-polyprenyl-1,4-benzoquinol methylase: Rhola_00002140.

The pathway described above: Ubiquinone and other terpenoid-quinone biosynthesis - Rhodoluna lacicola
KEGG pathway rla00130
Class: Metabolism > Metabolism of cofactors and vitamins

Ubiquinone (UQ), also called coenzyme Q, and plastoquinone (PQ) are electron carriers in oxidative phosphorylation and photosynthesis, respectively. The quinoid nucleus of ubiquinone is derived from the shikimate pathway; 4-hydroxybenzoate is directly formed from chorismate in bacteria, while it can be formed from either chorismate or tyrosine in yeast. The following biosynthesis of terpenoid moiety involves reactions of prenylation, decarboxylation, and three hydroxylations alternating with three methylations. The order of these reactions are somewhat different between bacteria and yeast. Phylloquinone (vitamin K1), menaquinone (vitamin K2), and tocopherol (vitamin E) are fat-soluble vitamins. Phylloquinone is a compound present in all photosynthetic plants serving as a cofactor for photosystem I-mediated electron transport. Menaquinone is an obligatory component of the electron-transfer pathway in bacteria.
